# RNA degradation - Chryseobacterium wangxinyae
KEGG pathway cwg03018
Organism: Chryseobacterium wangxinyae (Prokaryotes > Bacteria > Bacteroidota > Chryseobacterium)
Projected from a reference pathway through KEGG orthologs, so not all of it need apply to this organism.
Only part of this genome's gene assignments is listed here.
Class: Genetic Information Processing > Folding, sorting and degradation

The correct processing, quality control and turnover of cellular RNA molecules are critical to many aspects in the expression of genetic information. In eukaryotes, two major pathways of mRNA decay exist and both pathways are initiated by poly(A) shortening of the mRNA. In the 5' to 3' pathway, this is followed by decapping which then permits the 5' to 3' exonucleolytic degradation of transcripts. In the 3' to 5' pathway, the exosome, a large multisubunit complex, plays a key role. The exosome exists in archaeal cells, too. In bacteria, endoribonuclease E, a key enzyme involved in RNA decay and processing, organizes a protein complex called degradosome. RNase E or R interacts with the phosphate-dependent exoribonuclease polynucleotide phosphorylase, DEAD-box helicases, and additional factors in the RNA-degrading complex.

Genes
* ppk1 (PGH12_07815): polyphosphate kinase [K00937; EC 2.7.4.1]
* rho (PGH12_13620): transcription termination factor Rho [K03628]
* groL (PGH12_09525): chaperonin GroEL [K04077; EC 5.6.1.7]
